Organism: Mitsuokella multacida DSM 20544. Proteins placed by automatic annotation (unreviewed entries).

Sub-pathway: allantoate from (S)-allantoin
Step 1 of 1: allantoinase (EC 3.5.2.5). Genes: allB (MITSMUL_03263, C9KJQ9)
  (S)-allantoin + H2O = allantoate + H(+) [RHEA:17029]

Pathway: (S)-allantoin degradation (nitrogen metabolism) in Mitsuokella multacida DSM 20544.
